A KEGG organism pathway
Organism: Ectothiorhodospira sp. BSL-9 (Prokaryotes > Bacteria > other Gammaproteobacteria > Ectothiorhodospira)
Derived from the reference map by orthology, which does not show that the pathway is active here.
Only part of this genome's gene assignments is listed here.

[Interactions and regulation (reference wiring, genes placed by orthology)]
- C18G peptide activates ECTOBSL9_1074 [phoQ].
- ECTOBSL9_1074 [phoQ] activates ECTOBSL9_1073 [phoP].
- ECTOBSL9_2831 [acrA]/ECTOBSL9_2890 [acrA] binds ECTOBSL9_1748 [acrB]/ECTOBSL9_2891 [acrB].
- The complex of ECTOBSL9_2831 [acrA]/ECTOBSL9_2890 [acrA] + ECTOBSL9_1748 [acrB]/ECTOBSL9_2891 [acrB] binds ECTOBSL9_0460 [tolC]/ECTOBSL9_1364 [tolC]/ECTOBSL9_2892 [tolC].
- ECTOBSL9_2445 [lpxA] activates KDO2-lipid A.

[Genes]
- ECTOBSL9_2445: UDP-N-acetylglucosamine acyltransferase [K00677; EC 2.3.1.129]
- ECTOBSL9_1915: N-acetylmuramoyl-L-alanine amidase [K01448; EC 3.5.1.28]
- ECTOBSL9_2831: hypothetical protein [K03585]
- ECTOBSL9_2890: RND transporter [K03585]
- ECTOBSL9_0730: twin-arginine translocation pathway signal protein [K03673; EC 1.8.4.15]
- ECTOBSL9_2411: serine peptidase [K04771; EC 3.4.21.107]
- ECTOBSL9_1074: histidine kinase [K07637; EC 2.7.13.3]
- ECTOBSL9_1073: transcriptional regulator [K07660]
- ECTOBSL9_0460: type I secretion protein TolC [K12340]
- ECTOBSL9_1364: hypothetical protein [K12340]
- ECTOBSL9_2892: transporter [K12340]
- ECTOBSL9_1748: multidrug transporter AcrB [K18138]
- ECTOBSL9_2891: acriflavin resistance protein [K18138]

The pathway described above: Cationic antimicrobial peptide (CAMP) resistance - Ectothiorhodospira sp. BSL-9
KEGG pathway ebs01503
Class: Human Diseases > Drug resistance: antimicrobial

Cationic antimicrobial peptides (CAMPs) play an important role in host defense against microbial infection and are key components of the innate immune response. These are found among all classes of life ranging from prokaryotes to humans. In addition to the natural peptides, thousands of synthetic variants have been produced. CAMPs weaken the integrity of the bacterial inner and outer membranes and subsequently kill bacterial cells. On the other hand, bacteria have developed a number of mechanisms against CAMPs. These resistance mechanisms include decreased affinity to CAMPs by substitution of anionic cell surface constituents with cationic molecules; biosynthesis and crosslinking of cell envelope components; external trapping mechanisms that bind or neutralize the CAMPs by direct secretion of proteins, or the release of CAMPs binding molecules from the host cell surface; membrane efflux pumps; and production of peptidases.
